N-acetylneuraminate degradation in Thomasclavelia cocleata

Class: Amino-sugar metabolism. Proteins placed by automatic annotation (unreviewed entries).

Sub-pathway: D-fructose 6-phosphate from N-acetylneuraminate
Step 5 of 5: glucosamine-6-phosphate deaminase (EC 3.5.99.6). Genes: nagB (SAMN04489758_103167, A0A1I0CQI5)
  alpha-D-glucosamine 6-phosphate + H2O = beta-D-fructose 6-phosphate + NH4(+) [RHEA:12172]
